Organism: Microbacterium enclense. Proteins placed by automatic annotation (unreviewed entries).

Sub-pathway: (R)-pantothenate from (R)-pantoate and beta-alanine
Step 1 of 1: pantoate--beta-alanine ligase (AMP-forming) (EC 6.3.2.1). Genes: panC (SAMN05216418_0506, A0A1G6GQ02)
  (R)-pantoate + beta-alanine + ATP = (R)-pantothenate + AMP + diphosphate + H(+) [RHEA:10912]

Pathway: (R)-pantothenate biosynthesis (cofactor biosynthesis) in Microbacterium enclense.
